A KEGG organism pathway
Organism: Caulifigura coniformis (Prokaryotes > Bacteria > Planctomycetota > Caulifigura)
Projected from a reference pathway through KEGG orthologs, so not all of it need apply to this organism.
Only part of this genome's gene assignments is listed here.

[Genes]
  ligA (Pan44_45000): DNA ligase (NAD+) [K01972; EC 6.5.1.2]
  polA (Pan44_14310): DNA polymerase I [K02335; EC 2.7.7.7]
  pcrA_2 (Pan44_45560): ATP-dependent DNA helicase UvrD/PcrA/SRS2 [K03657; EC 5.6.2.4]
  uvrA_2 (Pan44_12730): excinuclease ABC subunit A [K03701]
  uvrA_3 (Pan44_19700): excinuclease ABC subunit A [K03701]
  uvrB (Pan44_40110): excinuclease ABC subunit B [K03702]
  uvrC (Pan44_46740): excinuclease ABC subunit C [K03703]
  mfd (Pan44_06880): transcription-repair coupling factor (superfamily II helicase) [K03723; EC 5.6.2.4]

Name of this pathway: Nucleotide excision repair - Caulifigura coniformis
KEGG pathway ccos03420
Class: Genetic Information Processing > Replication and repair
